methylerythritol phosphate pathway II

Organism: Glycine max
Source: SoyCyc table of 20230103 (computationally predicted pathway/genome database)

Identifier: PWY-7560
Synonyms: nonmevalonate isopentenyl diphosphate biosynthesis; methylerythritol phosphate degradation; MEP degradation; deoxyxylulose phosphate pathway; DOXP pathway; Rohmer pathway; isopentenyl diphosphate biosynthesis -- mevalonate-independent; nonmevalonate isoprenoid pathway; MEP pathway
Pathway class: Methylerythritol Phosphate Pathways
Linked pathways: pyruvate -> Glycolysis; D-glyceraldehyde 3-phosphate -> Glycolysis; 3-methylbut-3-en-1-yl diphosphate -> geranyl diphosphate biosynthesis -> Polyprenyl Biosynthesis
Evidence in the reference record: computational

Summary (from the reference record of this pathway):
General Background The biosynthesis of isopentenyl diphosphate (IPP) can occur via two distinct routes: the mevalonate pathway I (MVA pathway) and the methylerythritol phosphate pathway I (MEP pathway, this pathway) [PMID 11078528]. In the former, IPP is synthesized from the condensation of three acetyl-CoA molecules; in the MEP pathway IPP is synthesized via the condensation of pyruvate and D-glyceraldehyde 3-phosphate. For many years, the MVA pathway was considered to be the sole source of IPP in all living organisms. However, several inconsistencies led to the discovery of the MEP pathway in bacteria and plants. In plants the MVA pathway is located in the cytosol whilst the MEP pathway is found in plastids. The MEP pathway is present in most eubacteria, unicellular green algae, the chloroplasts of phototrophic organisms and some unicellular eukaryotes related to photosynthetic phyla, such as the Plasmodium parasites [PMID 15473867]. About This Pathway Isopentenyl diphosphate (IPP) and its isomer dimethylallyl diphosphate (DMAPP) are the fundamental units in isoprenoid biosynthesis. Both are produced from D-glyceraldehyde 3-phosphate and pyruvate via this pathway. D-glyceraldehyde-3-phosphate and pyruvate are initially combined to yield 1-deoxy-D-xylulose 5-phosphate (DOXP). DOXP is then rearranged and reduced to generate the pathway's namesake compound, 2-C-methyl-D-erythritol 4-phosphate (MEP). Interestingly, two rather different enzymes, that share no sequence homology, are able to catalyze this reaction - the DXR enzymes, and the DRL (DXR-like) enzymes [PMID 20660776]. In the third reaction MEP is converted into 4-(cytidine 5'-diphospho)-2-C-methyl-D-erythritol, which is subsequently phosphorylated at the 2 position hydroxy group, yielding 2-phospho-4-(cytidine 5'-diphospho)-2-C-methyl-D-erythritol. This product is then converted into 2-C-methyl-D-erythritol-2,4-cyclodiphosphate. Subsequently, it is reduced to generate 1-hydroxy-2-methyl-2-(E)-butenyl 4-diphosphate [PMID 12198182]. This diphosphate compound is converted by a single enzyme into a 5-6:1 ratio of IPP and DMAPP in the final step. In Escherichia coli this ratio is subsequently adjusted to 3:7 by isopentenyl diphosphate isomerase. IPP and DMAPP serve as the basic building blocks of polyisoprenoid biosynthesis. The difference between this pathway variant and the bacterial variant described in methylerythritol phosphate pathway I is the conversion of 1-hydroxy-2-methyl-2-(E)-butenyl 4-diphosphate to 2-C-methyl-D-erythritol-2,4-cyclodiphosphate. In this variant, that enzyme utilizes ferredoxin as the electron donor (EC 1.17.7.1, (E)-4-hydroxy-3-methylbut-2-enyl-diphosphate synthase (ferredoxin)), while in the other variant the enzyme utilizes flavodoxin (EC-1.17.7.b). This pathway, which is not present in humans, is involved in production of phosphate-containing antigens recognized by γ-δ T lymphocytes [PMID 11675382].

Reaction steps:
1. H+ + pyruvate + D-glyceraldehyde 3-phosphate => 1-deoxy-D-xylulose 5-phosphate + CO2 (EC 2.2.1.7; DXS-RXN)
   enzyme: 1-deoxy-D-xylulose-5-phosphate synthase, encoded by Glyma.04G069600, Glyma.17G021800, Glyma.17G066500, Glyma.08G277000, Glyma.08G277100, Glyma.15G099300, Glyma.07G252600, Glyma.09G200500, Glyma.13G093866, Glyma.13G093932, Glyma.13G213500, Glyma.06G071300, Glyma.18G148700
2. 1-deoxy-D-xylulose 5-phosphate + NADPH + H+ => 2-C-methyl-D-erythritol 4-phosphate + NADP+ (EC 1.1.1.267; DXPREDISOM-RXN)
   enzyme: 1-deoxy-D-xylulose 5-phosphate reductoisomerase, encoded by Glyma.16G089000, Glyma.17G066500, Glyma.17G089600, Glyma.13G093866, Glyma.05G037500
3. H+ + 2-C-methyl-D-erythritol 4-phosphate + CTP => 4-(cytidine 5'-diphospho)-2-C-methyl-D-erythritol + diphosphate (EC 2.7.7.60; 2.7.7.60-RXN)
   enzyme: 2-C-methyl-D-erythritol 4-phosphate cytidylyltransferase, encoded by Glyma.17G002400
4. 4-(cytidine 5'-diphospho)-2-C-methyl-D-erythritol + ATP => H+ + 2-phospho-4-(cytidine 5'-diphospho)-2-C-methyl-D-erythritol + ADP (EC 2.7.1.148; 2.7.1.148-RXN)
   enzyme: 4-(cytidine 5'-diphospho)-2-C-methyl-D-erythritol kinase, encoded by Glyma.17G179800, Glyma.20G046800, Glyma.13G072700
5. 2-phospho-4-(cytidine 5'-diphospho)-2-C-methyl-D-erythritol => 2-C-methyl-D-erythritol-2,4-cyclodiphosphate + CMP (EC 4.6.1.12; RXN0-302)
   enzyme: 2-C-methyl-D-erythritol 2,4-cyclodiphosphate synthase, encoded by Glyma.11G021400
6. 2-C-methyl-D-erythritol-2,4-cyclodiphosphate + 2 reduced ferredoxin [iron-sulfur] cluster + H+ => (E)-4-hydroxy-3-methylbut-2-en-1-yl diphosphate + 2 oxidized ferredoxin [iron-sulfur] cluster + H2O (EC 1.17.7.1; RXN0-882)
   enzyme: 4-hydroxy-3-methylbut-2-en-1-yl diphosphate synthase, encoded by Glyma.12G173200, Glyma.13G326400
7. (E)-4-hydroxy-3-methylbut-2-en-1-yl diphosphate + 2 reduced ferredoxin [iron-sulfur] cluster + 2 H+ => 3-methylbut-3-en-1-yl diphosphate + 2 oxidized ferredoxin [iron-sulfur] cluster + H2O (EC 1.17.7.4; ISPH2-RXN)
   enzyme: isopentenyl-diphosphate:NAD(P)+ oxidoreductase, encoded by Glyma.12G046000, Glyma.11G120900
8. 3-methylbut-3-en-1-yl diphosphate <=> prenyl diphosphate (EC 5.3.3.2; IPPISOM-RXN)
   enzyme: isopentenyl-diphosphate Δ-isomerase, encoded by Glyma.09G250200, Glyma.13G072500, Glyma.18G242300
9. (E)-4-hydroxy-3-methylbut-2-en-1-yl diphosphate + 2 reduced ferredoxin [iron-sulfur] cluster + 2 H+ => prenyl diphosphate + 2 oxidized ferredoxin [iron-sulfur] cluster + H2O (EC 1.17.7.4; RXN0-884)
   enzyme: dimethylallyl-diphosphate:NAD(P)+ oxidoreductase, encoded by Glyma.12G046000, Glyma.11G120900
   follows step 6

Genes (28): Glyma.04G069600, Glyma.17G021800, Glyma.17G066500, Glyma.08G277000, Glyma.08G277100, Glyma.15G099300, Glyma.07G252600, Glyma.09G200500, Glyma.13G093866, Glyma.13G093932, Glyma.13G213500, Glyma.06G071300, Glyma.18G148700, Glyma.16G089000, Glyma.17G089600, Glyma.05G037500, Glyma.17G002400, Glyma.17G179800, Glyma.20G046800, Glyma.13G072700, Glyma.11G021400, Glyma.12G173200, Glyma.13G326400, Glyma.12G046000, Glyma.11G120900, Glyma.09G250200, Glyma.13G072500, Glyma.18G242300
